Glycolysis / Gluconeogenesis - Streptomyces goshikiensis
KEGG pathway sgk00010
Organism: Streptomyces goshikiensis (Prokaryotes > Bacteria > Actinomycetota > Streptomyces)
Derived from the reference map by orthology, which does not show that the pathway is active here.
Class: Metabolism > Carbohydrate metabolism

Glycolysis is the process of converting glucose into pyruvate and generating small amounts of ATP (energy) and NADH (reducing power). It is a central pathway that produces important precursor metabolites: six-carbon compounds of glucose-6P and fructose-6P and three-carbon compounds of glycerone-P, glyceraldehyde-3P, glycerate-3P, phosphoenolpyruvate, and pyruvate. Acetyl-CoA, another important precursor metabolite, is produced by oxidative decarboxylation of pyruvate. When the enzyme genes of this pathway are examined in completely sequenced genomes, the reaction steps of three-carbon compounds from glycerone-P to pyruvate form a conserved core module, which is found in almost all organisms and which sometimes contains operon structures in bacterial genomes. Gluconeogenesis is a synthesis pathway of glucose from noncarbohydrate precursors. It is essentially a reversal of glycolysis with minor variations of alternative paths.

Glycolysis (Embden-Meyerhof pathway), glucose => pyruvate (module M00001, complete in this genome)
1. alpha-D-Glucose => alpha-D-Glucose 6-phosphate. ATP + alpha-D-Glucose <=> ADP + alpha-D-Glucose 6-phosphate (R01786, EC 2.7.1.2). Catalysed by glucokinase: PET44_14955, PET44_24200, PET44_09510. Alternatively: Polyphosphate + alpha-D-Glucose <=> Polyphosphate + alpha-D-Glucose 6-phosphate (R02189, EC 2.7.1.63). Catalysed by polyphosphate glucokinase: PET44_20945.
2. alpha-D-Glucose 6-phosphate <=> D-Fructose 6-phosphate (R13199, EC 5.3.1.9). Catalysed by glucose-6-phosphate isomerase: pgi (PET44_08510).
3. D-Fructose 6-phosphate => D-Fructose 1,6-bisphosphate. ATP + D-Fructose 6-phosphate <=> ADP + D-Fructose 1,6-bisphosphate (R00756, EC 2.7.1.11). Catalysed by 6-phosphofructokinase 2: PET44_31955; ATP-dependent phosphofructokinase / diphosphate-dependent phosphofructokinase: PET44_22595, PET44_27195, PET44_09475.
4. D-Fructose 1,6-bisphosphate <=> Glycerone phosphate + D-Glyceraldehyde 3-phosphate (R01068, EC 4.1.2.13). Catalysed by fructose-bisphosphate aldolase, class II: fbaA (PET44_17450), PET44_04625.
5. Glycerone phosphate <=> D-Glyceraldehyde 3-phosphate. D-Glyceraldehyde 3-phosphate <=> Glycerone phosphate (R01015, EC 5.3.1.1). Catalysed by triosephosphate isomerase (TIM): tpiA (PET44_08525).
6. D-Glyceraldehyde 3-phosphate <=> 3-Phospho-D-glyceroyl phosphate. D-Glyceraldehyde 3-phosphate + Orthophosphate + NAD+ <=> 3-Phospho-D-glyceroyl phosphate + NADH + H+ (R01061, EC 1.2.1.12). Catalysed by glyceraldehyde 3-phosphate dehydrogenase (phosphorylating): PET44_26360, gap (PET44_30920), gap (PET44_08535).
7. 3-Phospho-D-glyceroyl phosphate <=> 3-Phospho-D-glycerate. ATP + 3-Phospho-D-glycerate <=> ADP + 3-Phospho-D-glyceroyl phosphate (R01512, EC 2.7.2.3). Catalysed by phosphoglycerate kinase: PET44_08530.
8. 3-Phospho-D-glycerate <=> 2-Phospho-D-glycerate. 2-Phospho-D-glycerate <=> 3-Phospho-D-glycerate (R01518, EC 5.4.2.11). Catalysed by 2,3-bisphosphoglycerate-dependent phosphoglycerate mutase: PET44_15125.
9. 2-Phospho-D-glycerate <=> Phosphoenolpyruvate. 2-Phospho-D-glycerate <=> Phosphoenolpyruvate + H2O (R00658, EC 4.2.1.11). Catalysed by enolase 1/2/3: eno (PET44_13370).
10. Phosphoenolpyruvate => Pyruvate. ATP + Pyruvate <=> ADP + Phosphoenolpyruvate (R00200, EC 2.7.1.40). Catalysed by pyruvate kinase: pyk (PET44_22580), pyk (PET44_08800).

Gluconeogenesis, oxaloacetate => fructose-6P (module M00003, complete in this genome)
1. Oxaloacetate => Phosphoenolpyruvate. GTP + Oxaloacetate <=> GDP + Phosphoenolpyruvate + CO2 (R00431, EC 4.1.1.32). Catalysed by phosphoenolpyruvate carboxykinase (GTP): PET44_20555. Alternatively: ITP + Oxaloacetate <=> IDP + Phosphoenolpyruvate + CO2 (R00726, EC 4.1.1.32). Catalysed by phosphoenolpyruvate carboxykinase (GTP): PET44_20555.
2. Phosphoenolpyruvate <=> 2-Phospho-D-glycerate. Reaction R00658 (eno), as in step 9 of module M00001.
3. 2-Phospho-D-glycerate <=> 3-Phospho-D-glycerate. Reaction R01518 (PET44_15125), as in step 8 of module M00001.
4. 3-Phospho-D-glycerate <=> 3-Phospho-D-glyceroyl phosphate. Reaction R01512 (PET44_08530), as in step 7 of module M00001.
5. 3-Phospho-D-glyceroyl phosphate <=> D-Glyceraldehyde 3-phosphate. Reaction R01061 (PET44_26360, gap), as in step 6 of module M00001.
6. D-Glyceraldehyde 3-phosphate <=> Glycerone phosphate. Reaction R01015 (tpiA), as in step 5 of module M00001.
7. Glycerone phosphate + D-Glyceraldehyde 3-phosphate <=> D-Fructose 1,6-bisphosphate. Reaction R01068 (fbaA, PET44_04625), as in step 4 of module M00001.
8. D-Fructose 1,6-bisphosphate => D-Fructose 6-phosphate. D-Fructose 1,6-bisphosphate + H2O <=> D-Fructose 6-phosphate + Orthophosphate (R00762, EC 3.1.3.11). Catalysed by fructose-1,6-bisphosphatase II: glpX (PET44_20910).

Pyruvate oxidation, pyruvate => acetyl-CoA (module M00307, complete in this genome)
1. Pyruvate + Thiamin diphosphate => 2-(alpha-Hydroxyethyl)thiamine diphosphate. Pyruvate + Thiamin diphosphate <=> 2-(alpha-Hydroxyethyl)thiamine diphosphate + CO2 (R00014, EC 1.2.4.1). Catalysed by pyruvate dehydrogenase E1 component: aceE (PET44_10690), aceE (PET44_09810).
2. 2-(alpha-Hydroxyethyl)thiamine diphosphate + Enzyme N6-(lipoyl)lysine <=> [Dihydrolipoyllysine-residue acetyltransferase] S-acetyldihydrolipoyllysine + Thiamin diphosphate (R03270, EC 1.2.4.1). Catalysed by pyruvate dehydrogenase E1 component: aceE.
3. [Dihydrolipoyllysine-residue acetyltransferase] S-acetyldihydrolipoyllysine <=> Acetyl-CoA + Enzyme N6-(dihydrolipoyl)lysine. Acetyl-CoA + Enzyme N6-(dihydrolipoyl)lysine <=> CoA + [Dihydrolipoyllysine-residue acetyltransferase] S-acetyldihydrolipoyllysine (R02569, EC 2.3.1.12). Catalysed by pyruvate dehydrogenase E2 component (dihydrolipoyllysine-residue acetyltransferase): sucB (PET44_09785).
Alternative to steps 1-3: Pyruvate => Acetyl-CoA. Pyruvate + CoA + NAD+ <=> Acetyl-CoA + CO2 + NADH + H+ (R00209, EC 1.2.1.104). Catalysed by pyruvate dehydrogenase E1 component: aceE; dihydrolipoyl dehydrogenase: lpdA (PET44_02490), lpdA (PET44_09780); pyruvate dehydrogenase E2 component (dihydrolipoyllysine-residue acetyltransferase): sucB. Alternatively: 2 Reduced ferredoxin + Acetyl-CoA + CO2 + 2 H+ <=> 2 Oxidized ferredoxin + Pyruvate + CoA (R01196, EC 1.2.7.11). Catalysed by 2-oxoglutarate/2-oxoacid ferredoxin oxidoreductase subunit alpha: PET44_19135; 2-oxoglutarate/2-oxoacid ferredoxin oxidoreductase subunit beta: PET44_19130.
4. Enzyme N6-(dihydrolipoyl)lysine <=> Enzyme N6-(lipoyl)lysine. Enzyme N6-(dihydrolipoyl)lysine + NAD+ <=> Enzyme N6-(lipoyl)lysine + NADH + H+ (R07618, EC 1.8.1.4). Catalysed by dihydrolipoyl dehydrogenase: lpdA.

Further reactions
alpha-D-Glucose <=> beta-D-Glucose (R01602, EC 5.1.3.3). Catalysed by aldose 1-epimerase: PET44_17440.
beta-D-Glucose => beta-D-Glucose 6-phosphate. ATP + beta-D-Glucose <=> ADP + beta-D-Glucose 6-phosphate (R01600, EC 2.7.1.2). Catalysed by glucokinase: PET44_14955, PET44_24200, PET44_09510.
beta-D-Glucose => beta-D-Glucose 6-phosphate. Polyphosphate + beta-D-Glucose <=> Polyphosphate + beta-D-Glucose 6-phosphate (R02187, EC 2.7.1.63). Catalysed by polyphosphate glucokinase: PET44_20945.
alpha-D-Glucose 6-phosphate <=> beta-D-Glucose 6-phosphate (R02739, EC 5.3.1.9). Catalysed by glucose-6-phosphate isomerase: pgi.
alpha-D-Glucose 6-phosphate <=> beta-D-Fructose 6-phosphate (R02740, EC 5.3.1.9). Catalysed by glucose-6-phosphate isomerase: pgi.
D-Fructose 6-phosphate <=> D-Fructose 1,6-bisphosphate. Diphosphate + D-Fructose 6-phosphate <=> Orthophosphate + D-Fructose 1,6-bisphosphate (R00764, EC 2.7.1.90). Catalysed by ATP-dependent phosphofructokinase / diphosphate-dependent phosphofructokinase: PET44_22595, PET44_27195, PET44_09475.
Pyruvate <=> Phosphoenolpyruvate. ATP + Pyruvate + H2O <=> AMP + Phosphoenolpyruvate + Orthophosphate (R00199, EC 2.7.9.2). Catalysed by pyruvate, water dikinase: ppsA (PET44_31980).
Pyruvate <=> Phosphoenolpyruvate. ATP + Pyruvate + Orthophosphate <=> AMP + Phosphoenolpyruvate + Diphosphate (R00206, EC 2.7.9.1). Catalysed by pyruvate, orthophosphate dikinase: ppdK (PET44_11005).
Acetyl-CoA => Acetate. ATP + Acetate + CoA <=> ADP + Acetyl-CoA + Orthophosphate (R00229, EC 6.2.1.13). Catalysed by acetate---CoA ligase (ADP-forming): PET44_14415.
Acetate => Acetyl-CoA. ATP + Acetate + CoA <=> AMP + Diphosphate + Acetyl-CoA (R00235, EC 6.2.1.1). Catalysed by acetyl-CoA synthetase: acs (PET44_17805), PET44_25625.
Acetaldehyde <=> Acetate. Acetaldehyde + NAD+ + H2O <=> Acetate + NADH + H+ (R00710, EC 1.2.1.3). Catalysed by aldehyde dehydrogenase (NAD+): PET44_10385, PET44_18110, PET44_20305, PET44_26585, PET44_07460.
Acetaldehyde <=> Acetate. Acetaldehyde + NADP+ + H2O <=> Acetate + NADPH + H+ (R00711, EC 1.2.1.-). Catalysed by aldehyde dehydrogenase: PET44_27500.
Ethanol <=> Acetaldehyde. Ethanol + NADP+ <=> Acetaldehyde + NADPH + H+ (R00746, EC 1.1.1.2). Catalysed by alcohol dehydrogenase (NADP+): PET44_20455.
Ethanol <=> Acetaldehyde. Ethanol + NAD+ <=> Acetaldehyde + NADH + H+ (R00754, EC 1.1.1.1). Catalysed by S-(hydroxymethyl)glutathione dehydrogenase / alcohol dehydrogenase: PET44_10300, PET44_07455.
D-Glucose => alpha-D-Glucose 6-phosphate. Protein N(pi)-phospho-L-histidine + D-Glucose <=> Protein histidine + alpha-D-Glucose 6-phosphate (R02738, EC 2.7.1.199). Catalysed by sugar PTS system EIIA component: PET44_05700.
Salicin => Salicin 6-phosphate. Protein N(pi)-phospho-L-histidine + Salicin <=> Protein histidine + Salicin 6-phosphate (R04394, EC 2.7.1.-). Catalysed by sugar PTS system EIIA component: PET44_05700.
Salicin 6-phosphate => beta-D-Glucose 6-phosphate. Salicin 6-phosphate + H2O <=> Salicyl alcohol + beta-D-Glucose 6-phosphate (R05134, EC 3.2.1.86). Catalysed by 6-phospho-beta-glucosidase: PET44_11715, PET44_26400.
Arbutin => Arbutin 6-phosphate. Protein N(pi)-phospho-L-histidine + Arbutin <=> Protein histidine + Arbutin 6-phosphate (R05132, EC 2.7.1.-). Catalysed by sugar PTS system EIIA component: PET44_05700.
Arbutin 6-phosphate => beta-D-Glucose 6-phosphate. Arbutin 6-phosphate + H2O <=> Hydroquinone + beta-D-Glucose 6-phosphate (R05133, EC 3.2.1.86). Catalysed by 6-phospho-beta-glucosidase: PET44_11715, PET44_26400.

Modules complete in this genome
Glycolysis, core module involving three-carbon compounds (M00002)
Gluconeogenesis, oxaloacetate => fructose-6P (M00003)
Glycolysis (Embden-Meyerhof pathway), glucose => pyruvate (M00001)
Pyruvate oxidation, pyruvate => acetyl-CoA (M00307)
